Trehalose biosynthesis in Georgenia ruanii

Class: Glycan biosynthesis. Proteins placed by automatic annotation (unreviewed entries).

Member: trehalose-phosphatase (EC 3.1.3.12). Genes: otsB (GB882_13495, A0A7J9UYI3)
  alpha,alpha-trehalose 6-phosphate + H2O = alpha,alpha-trehalose + phosphate [RHEA:23420]
Other members. Genes: treZ (GB882_08940, A0A7J9UWD2)
